One subsystem of 366616.6 (emmamglass/ProbioticsAndWomensHealth), a genome-scale metabolic model of Haematobacter missouriensis: 95 reactions and 147 genes.
The model file names no subsystems; reactions are grouped by the subsystem or pathway that their identifiers have in BiGG, VMH, KEGG or MetaCyc, so a group may be only a fragment of its pathway.
Gene identifiers with a prefix, such as oac:Oscil6304_5106, appear to be sequence matches in KEGG and can belong to other species.

1. Adenylate Cyclase, Nucleus, EC 4.6.1.1
   ATP => cAMP + PPi + H+  (cytosol)
   Genes: oac:Oscil6304_5106 or lfs:HFV01_24045 or ter:Tery_3412 or niy:FQ775_15370 or lmay:DPV73_12440 or mic:Mic7113_1153 or oxy:HCG48_15465 or niy:FQ775_12095 or sulr:B649_05835 or bro:BRAD285_0927 or msl:Msil_1887 or noh:G5V57_28390 or mmic:RN08_1798 or rhl:LPU83_pLPU83d0820 or hml:HmaOT1_01600 or oac:Oscil6304_2385 or rga:RGR602_CH00817 or tmo:TMO_3239 or bof:FQV39_14950 or arp:NIES39_E02730 or lep:Lepto7376_4199 or emx:FKV68_21460 or mbd:MEBOL_003091 or pzh:CX676_16530 or mico:GDR74_02445

2. Adenosine 3',5'-Phosphate 5'-Nucleotidohydrolase, Nucleus, EC 3.1.4.17, 3.1.4.53
   H2O + cAMP => AMP + H+  (cytosol)
   Genes: metb:AW729_01355 or agy:ATC03_02350 or fsy:FsymDg_3445

3. Guanylate Cyclase, Nucleus, EC 4.6.1.1, 4.6.1.2
   GTP => cGMP + PPi + H+  (cytosol)
   Genes: oac:Oscil6304_5106 or lfs:HFV01_24045 or ter:Tery_3412 or niy:FQ775_15370 or lmay:DPV73_12440 or mic:Mic7113_1153 or oxy:HCG48_15465 or niy:FQ775_12095 or sulr:B649_05835 or bro:BRAD285_0927 or msl:Msil_1887 or noh:G5V57_28390 or mmic:RN08_1798 or rhl:LPU83_pLPU83d0820 or hml:HmaOT1_01600 or oac:Oscil6304_2385 or rga:RGR602_CH00817 or tmo:TMO_3239 or bof:FQV39_14950 or arp:NIES39_E02730 or lep:Lepto7376_4199 or emx:FKV68_21460 or mbd:MEBOL_003091 or pzh:CX676_16530 or mico:GDR74_02445

4. (S)(+)-Allantoin racemase, EC 5.1.99.3
   Allantoin <=> (R)-Allantoin  (cytosol)
   Genes: nor:FA702_19760 or hml:HmaOT1_07405 or pphr:APZ00_19515 or hml:HmaOT1_16920

5. 3.6.4.9-RXN, EC 3.6.1.15, 3.6.1.3, 3.6.1.5
   H2O + ATP => ADP + Phosphate + H+  (cytosol)
   Genes: pzh:CX676_16080 or glo:Glov_2923 or gps:C427_1952 or bpe:BP2860 or rub:GBA63_18945 or hml:HmaOT1_08950 or don:BSK21_10235 or salg:BS332_15145 or saci:Sinac_7086 or cmq:B840_02390 or rmg:Rhom172_2467 or rxy:Rxyl_0133 or glj:GKIL_2027 or opr:Ocepr_0567 or hml:HmaOT1_15470

6. GTP diphosphohydrolase (diphosphate-forming), EC 3.6.1.19, 3.6.1.8
   H2O + GTP => GMP + PPi + 2 H+  (cytosol)
   Genes: pbq:C3V37_07720 or hml:HmaOT1_08950 or gct:GC56T3_0826 or hml:HmaOT1_01685

7. 5'-AMP nucleotidase, EC 3.1.3.5
   H2O + GMP <=> Guanosine + Phosphate  (cytosol)
   Genes: hml:HmaOT1_03530 or hip:CGSHiEE_04680 or csh:Closa_3590 or hml:HmaOT1_04995

8. Guanosine ribohydrolase, EC 3.2.2.1
   H2O + Guanosine <=> Guanine + beta-D-Ribofuranose  (cytosol)
   Genes: hml:HmaOT1_15305 or hml:HmaOT1_09175

9. Diphosphate 5-Phospho-Alpha-D-Ribosyltransferase, EC 2.4.2.22, 2.4.2.7, 2.4.2.8
   Guanine + PRPP => PPi + H+ + GMP  (cytosol)
   Genes: ccel:CCDG5_0566 or hml:HmaOT1_07930 or syf:Synpcc7942_2454 or hml:HmaOT1_05735

10. Guanylate Kinase, EC 2.7.4.8
   ATP + H+ + GMP <=> ADP + GDP  (cytosol)
   Genes: hml:HmaOT1_09075

11. Guanine Deaminase, EC 3.5.4.3
   H2O + H+ + Guanine => NH3 + XAN  (cytosol)
   Genes: dds:Ddes_1249 or rru:Rru_A0650 or hml:HmaOT1_08675

12. Xanthine Dehydrogenase, EC 1.1.1.204, 1.17.1.4
   XAN + H2O + NAD <=> Urate + NADH + H+  (cytosol)
   Genes: hml:HmaOT1_10335 or bsu:BSU32500 or hml:HmaOT1_14325 or ypac:CEW88_16690 or hml:HmaOT1_15240 or hml:HmaOT1_15250 or hml:HmaOT1_10340 or hml:HmaOT1_14320 or bcl:ABC3744 or azl:AZL_c04690 or hml:HmaOT1_14330

13. URATE-OXIDASE-RXN, EC 1.7.3.3
   H2O + O2 + Urate => 5-Hydroxyisourate + H2O2  (cytosol)
   Genes: sme:SM_b21284

14. Hydroxyisourate Hydrolase, EC 3.5.2.17
   H2O + 5-Hydroxyisourate <=> 5-Hydroxy-2-oxo-4-ureido-2,5-dihydro-1H-imidazole-5-carboxylate + H+  (cytosol)
   Genes: hml:HmaOT1_02390

15. Urate,Nadh:Oxygen Oxidoreductase (5-Hydroxyisourate Forming), EC 1.14.13.113
   NADH + O2 + H+ + Urate => H2O + NAD + 5-Hydroxyisourate  (cytosol)
   Genes: kgy:EHF36_08190

16. Hypoxanthine:Nad+ Oxidoreductase, EC 1.17.1.4
   HYXN + H2O + NAD <=> NADH + H+ + XAN  (cytosol)
   Genes: hml:HmaOT1_10335 or bsu:BSU32500 or hml:HmaOT1_14325 or ypac:CEW88_16690 or hml:HmaOT1_15240 or hml:HmaOT1_15250 or hml:HmaOT1_10340 or hml:HmaOT1_14320 or bcl:ABC3744 or azl:AZL_c04690 or hml:HmaOT1_14330

17. Xmp:Pyrophosphate Phosphoribosyltransferase, EC 2.4.2.22, 2.4.2.8
   PRPP + XAN => PPi + H+ + XMP  (cytosol)
   Genes: hml:HmaOT1_07930 or hml:HmaOT1_05735

18. IMP dehydrogenase, EC 1.1.1.205
   IMP + H2O + NAD <=> XMP + NADH + H+  (cytosol)
   Genes: hml:HmaOT1_06450 or strr:EKD16_04975

19. Gmp Synthetase, EC 6.3.4.1, 6.3.5.2
   ATP + NH3 + XMP => PPi + AMP + 3 H+ + GMP  (cytosol)
   Genes: rru:Rru_A0299 or hml:HmaOT1_07955 or rpm:RSPPHO_02775

20. GMP synthase, EC 6.3.5.2
   H2O + ATP + L-Glutamine + XMP => PPi + AMP + L-Glutamate + 3 H+ + GMP  (cytosol)
   Genes: rru:Rru_A0299 or hml:HmaOT1_07955 or rpm:RSPPHO_02775

21. Xanthosine 5'-Phosphate Phosphohydrolase, EC 3.1.3.5
   H2O + XMP => Xanthosine + Phosphate  (cytosol)
   Genes: hml:HmaOT1_03530 or hip:CGSHiEE_04680 or csh:Closa_3590 or hml:HmaOT1_04995

22. RXN0-363, EC 3.2.2.1, 3.2.2.8
   H2O + Xanthosine <=> D-Ribose + XAN  (cytosol)
   Genes: hml:HmaOT1_15305 or hml:HmaOT1_09175

23. Xanthosine:Orthophosphate Ribosyltransferase, EC 2.4.2.-, 2.4.2.1
   XAN + Ribose 1-phosphate => Phosphate + Xanthosine  (cytosol)
   Genes: hml:HmaOT1_07075

24. Deoxyguanosine:orthophosphate ribosyltransferase, EC 2.4.2.1, 2.4.2.4
   Guanine + deoxyribose-1-phosphate => Phosphate + Deoxyguanosine  (cytosol)
   Genes: hml:HmaOT1_07075

25. dGTP triphosphohydrolase, EC 3.1.5.1
   H2O + dGTP <=> Deoxyguanosine + H+ + Triphosphate  (cytosol)
   Genes: hml:HmaOT1_03825 or hml:HmaOT1_11500

26. Purine Nucleoside Phosphorylase, EC 2.4.2.1, 2.4.2.15
   Guanine + Ribose 1-phosphate => Phosphate + Guanosine  (cytosol)
   Genes: hml:HmaOT1_07075

27. Inosinase, EC 3.2.2.1, 3.2.2.2
   H2O + Inosine <=> HYXN + beta-D-Ribofuranose  (cytosol)
   Genes: hml:HmaOT1_15305 or hml:HmaOT1_09175

28. Hypoxanthine Phosphoribosyltransferase, EC 2.4.2.8
   PRPP + HYXN => PPi + H+ + IMP  (cytosol)
   Genes: hml:HmaOT1_07930

29. 5'-AMP nucleotidase, EC 3.1.3.5, 3.1.3.99
   H2O + IMP <=> Inosine + Phosphate  (cytosol)
   Genes: hml:HmaOT1_03530 or hip:CGSHiEE_04680 or csh:Closa_3590 or hml:HmaOT1_04995

30. Adenosine Deaminase, EC 3.5.4.4
   H2O + H+ + Adenosine <=> NH3 + Inosine  (cytosol)
   Genes: hml:HmaOT1_03410

31. ADENYLOSUCCINATE-SYNTHASE-RXN, EC 6.3.4.4
   GTP + L-Aspartate + IMP => Adenylosuccinate + Phosphate + GDP + 2 H+  (cytosol)
   Genes: hml:HmaOT1_09475

32. 6-N-(1,2-dicarboxyethyl)AMP AMP-lyase, EC 4.3.2.2
   Adenylosuccinate <=> AMP + Fumarate  (cytosol)
   Genes: hml:HmaOT1_05435

33. 6-N-(1,2-Dicarboxyethyl)Amp Amp-Lyase, EC 4.3.2.2
   SAICAR <=> Fumarate + AICAR  (cytosol)
   Genes: hml:HmaOT1_05435

34. 10-Formyltetrahydrofolate:5'-phosphoribosyl-5-amino-4-, EC 2.1.2.3
   10-Formyltetrahydrofolate + AICAR <=> FAICAR + Tetrahydrofolate  (cytosol)
   Genes: hml:HmaOT1_01935

35. Phosphoribosylglycinamide Formyltransferase, EC 2.1.2.2
   10-Formyltetrahydrofolate + GAR <=> H+ + Tetrahydrofolate + N-Formyl-GAR  (cytosol)
   Genes: hml:HmaOT1_04030

36. Phosphoribosylformylglycinamidine Synthase, EC 6.3.5.3
   H2O + ATP + L-Glutamine + N-Formyl-GAR => ADP + Phosphate + L-Glutamate + H+ + 5'-Phosphoribosylformylglycinamidine  (cytosol)
   Genes: opr:Ocepr_0685

37. Phosphoribosylformylglycinamidine Cyclo-Ligase, EC 6.3.3.1
   5'-Phosphoribosylformylglycinamidine + ATP <=> ADP + Phosphate + H+ + AIR  (cytosol)
   Genes: kbs:EPA93_31380 or hml:HmaOT1_04025 or clt:CM240_2724

38. 5-Amino-1-(5-Phospho-D-Ribosyl)Imidazole:Carbon-Dioxide Ligase (Adp-Forming), EC 6.3.4.18
   AIR + ATP + H2CO3 => 5-phosphoribosyl-5-carboxyaminoimidazole + ADP + Phosphate + 2 H+  (cytosol)
   Genes: hml:HmaOT1_04735

39. IMP 1,2-hydrolase (decyclizing), EC 2.1.2.3, 3.5.4.10
   FAICAR => H2O + IMP  (cytosol)
   Genes: hml:HmaOT1_01935

40. Adenine aminohydrolase, EC 3.5.4.2
   H2O + H+ + Adenine <=> NH3 + HYXN  (cytosol)
   Genes: hml:HmaOT1_15310 or hml:HmaOT1_12270 or acin:CBP34_04590

41. Inosine:Phosphate Alpha-D-Ribosyltransferase, EC 2.4.2.1, 2.4.2.15
   HYXN + Ribose 1-phosphate => Phosphate + Inosine  (cytosol)
   Genes: hml:HmaOT1_07075

42. Deoxyinosine:orthophosphate ribosyltransferase, EC 2.4.2.1, 2.4.2.4
   HYXN + deoxyribose-1-phosphate => Deoxyinosine + Phosphate  (cytosol)
   Genes: hml:HmaOT1_07075

43. Deoxyadenosine Aminohydrolase, EC 3.5.4.4
   H2O + H+ + Deoxyadenosine <=> NH3 + Deoxyinosine  (cytosol)
   Genes: hml:HmaOT1_03410

44. N-Ribosyladenine Ribohydrolase, EC 3.2.2.1, 3.2.2.7
   H2O + Adenosine <=> Adenine + beta-D-Ribofuranose  (cytosol)
   Genes: hml:HmaOT1_15305 or hml:HmaOT1_09175

45. ADENPRIBOSYLTRAN-RXN, EC 2.4.2.7, 2.4.2.8
   Adenine + PRPP => PPi + AMP + H+  (cytosol)
   Genes: ccel:CCDG5_0566 or hml:HmaOT1_07930 or syf:Synpcc7942_2454

46. Amp Phosphoribohydrolase, EC 3.2.2.4
   H2O + AMP <=> alpha-D-Ribose 5-phosphate + Adenine  (cytosol)
   Genes: hml:HmaOT1_12265

47. Purine Nucleoside Phosphorylase, EC 2.4.2.1
   Phosphate + Adenosine <=> Adenine + Ribose 1-phosphate  (cytosol)
   Genes: hml:HmaOT1_07075

48. Deoxyadenosine:orthophosphate ribosyltransferase, EC 2.4.2.1
   Adenine + deoxyribose-1-phosphate => Phosphate + Deoxyadenosine  (cytosol)
   Genes: hml:HmaOT1_07075

49. Sulfate Adenylyltransferase, EC 2.7.7.4
   APS + PPi => ATP + Sulfate  (cytosol)
   Genes: wma:WM2015_526 or brr:C1N80_09495 or rpc:RPC_4017 or sdv:BN159_2446 or rpx:Rpdx1_0803 or mee:DA075_27050 or maqu:Maq22A_c18930 or rpd:RPD_1153 or hml:HmaOT1_04765 or pmob:HG718_01310

50. Adenylylsulfate Kinase, EC 2.7.1.25
   ATP + APS <=> 3-phosphoadenylylsulfate + ADP + H+  (cytosol)
   Genes: wma:WM2015_526 or rpc:RPC_4017 or rpx:Rpdx1_0803 or rpd:RPD_1153 or pmob:HG718_01310

51. Phosphoribosylaminoimidazole-Succinocarboxamide Synthetase, EC 6.3.2.6
   5'-Phosphoribosyl-4-carboxy-5-aminoimidazole + ATP + L-Aspartate => SAICAR + ADP + Phosphate + 2 H+  (cytosol)
   Genes: pra:PALO_01055 or hml:HmaOT1_10110 or hml:HmaOT1_07595

52. 1-(5'-Phosphoribosyl)-5-Amino-4-Imidazolecarboxamide:Pyrophosphate Phosphoribosyltransferase, EC 2.4.2.7
   5-Amino-4-imidazolecarboxyamide + PRPP => AICAR + PPi + H+  (cytosol)
   Genes: ccel:CCDG5_0566 or syf:Synpcc7942_2454

53. 2'-Deoxyguanosine 5'-diphosphate:oxidized-thioredoxin, EC 1.17.4.1
   GDP + trdrd <=> dGDP + H2O + trdox  (cytosol)
   Genes: rsq:Rsph17025_3514 or hml:HmaOT1_17695 or hml:HmaOT1_05775 or hml:HmaOT1_17700 or jpo:G7058_09485

54. Dgdp Phosphotransferase, EC 2.7.4.6
   ATP + dGDP <=> ADP + dGTP  (cytosol)
   Genes: hml:HmaOT1_11095

55. 2'-Deoxyguanosine 5'-triphosphate diphosphohydrolase, EC 3.6.1.-, 3.6.1.19
   dGTP + H2O => dGMP + PPi + 2 H+  (cytosol)
   Genes: pbq:C3V37_07720 or gct:GC56T3_0826 or hml:HmaOT1_01685

56. 2'-Deoxyguanosine 5'-monophosphate phosphohydrolase, EC 3.1.3.5
   H2O + dGMP => Deoxyguanosine + Phosphate  (cytosol)
   Genes: hml:HmaOT1_03530 or mbs:MRBBS_0180 or hip:CGSHiEE_04680 or csh:Closa_3590 or hml:HmaOT1_04995

57. Dgmp Phosphotransferase, EC 2.7.4.12, 2.7.4.8
   ATP + H+ + dGMP <=> ADP + dGDP  (cytosol)
   Genes: hml:HmaOT1_09075

58. dATP:pyruvate O2-phosphotransferase, EC 2.7.1.40
   Phosphoenolpyruvate + H+ + dGDP <=> Pyruvate + dGTP  (cytosol)
   Genes: hml:HmaOT1_13470

59. GTP:pyruvate 2-O-phosphotransferase, EC 2.7.1.40
   GDP + Phosphoenolpyruvate + H+ <=> Pyruvate + GTP  (cytosol)
   Genes: hml:HmaOT1_13470

60. dATP:pyruvate 2-O-phosphotransferase, EC 2.7.1.40
   Phosphoenolpyruvate + H+ + dADP <=> Pyruvate + dATP  (cytosol)
   Genes: hml:HmaOT1_13470

61. Dadp Phosphotransferase, EC 2.7.4.6
   ATP + dADP <=> dATP + ADP  (cytosol)
   Genes: hml:HmaOT1_11095

62. 2'-Deoxyadenosine 5'-diphosphate:oxidized-thioredoxin, EC 1.17.4.1
   ADP + trdrd <=> dADP + H2O + trdox  (cytosol)
   Genes: rsq:Rsph17025_3514 or hml:HmaOT1_17695 or hml:HmaOT1_05775 or hml:HmaOT1_17700 or jpo:G7058_09485

63. Atp:Damp Phosphotransferase, EC 2.7.4.11, 2.7.4.3
   dAMP + ATP + H+ <=> ADP + dADP  (cytosol)
   Genes: hml:HmaOT1_02985 or hml:HmaOT1_10675

64. Adenylokinase, EC 2.7.4.3
   ATP + AMP + H+ <=> 2 ADP  (cytosol)
   Genes: hml:HmaOT1_02985 or hml:HmaOT1_10675

65. 5'-Nucleotidase, EC 3.1.3.5
   H2O + AMP => Adenosine + Phosphate  (cytosol)
   Genes: hml:HmaOT1_03530 or hip:CGSHiEE_04680 or csh:Closa_3590 or hml:HmaOT1_04995

66. 2'-Deoxyadenosine 5'-monophosphate phosphohydrolase, EC 3.1.3.5
   H2O + dAMP => Deoxyadenosine + Phosphate  (cytosol)
   Genes: hml:HmaOT1_03530 or mbs:MRBBS_0180 or hip:CGSHiEE_04680 or csh:Closa_3590 or hml:HmaOT1_04995

67. ATP Pyrophosphatase, EC 3.6.1.8
   H2O + ATP => PPi + AMP + 2 H+  (cytosol)
   Genes: hml:HmaOT1_08950

68. Ureidoglycine Aminohydrolase, EC 3.5.3.-, 3.5.3.26
   Ureidoglycine + H2O => NH3 + Ureidoglycolate  (cytosol)
   Genes: hml:HmaOT1_02400

69. Ureidoglycolase, EC 4.3.2.3
   Ureidoglycolate <=> Glyoxalate + Urea  (cytosol)
   Genes: ngf:FRF71_07725 or hml:HmaOT1_04950

70. Adp-Ribose Pyrophosphatase, EC 3.6.1.-, 3.6.1.13, 3.6.1.21
   ADPribose + H2O => AMP + 2 H+ + ribose-5-phosphate  (cytosol)
   Genes: nda:Ndas_2153 or hml:HmaOT1_08535 or ape:APE_2080.1 or thio:AYJ59_04520

71. P1,P4-Bis(5'-nucleosyl)-tetraphosphate nucleotidohydrolase, EC 3.6.1.17
   XppppX + H2O => H+ + XMP + XTP  (cytosol)
   Genes: bme:BMEI0941 or wch:wcw_1373

72. XTP pyrophosphohydrolase, EC 3.6.1.-, 3.6.1.19, 3.6.1.66
   XTP + H2O => PPi + 2 H+ + XMP  (cytosol)
   Genes: pbq:C3V37_07720 or gct:GC56T3_0826 or hml:HmaOT1_01685

73. Bis(5'-Nucleosyl)-Tetraphosphatase (Asymmetrical), EC 3.6.1.17
   GppppG + H2O => GTP + H+ + GMP  (cytosol)
   Genes: bme:BMEI0941 or wch:wcw_1373

74. Gtp Diphosphokinase, EC 2.7.6.5
   ATP + GTP <=> AMP + 2 H+ + Guanosine 5'-triphosphate,3'-diphosphate  (cytosol)
   Genes: bid:Bind_1423 or srb:P148_SR1C001G0928 or hml:HmaOT1_02320

75. Guanosine-5'-Triphosphate,3'-Diphosphate Pyrophosphatase, EC 3.6.1.11, 3.6.1.40
   Guanosine 5'-triphosphate,3'-diphosphate + H2O => Guanosine 3',5'-bis(diphosphate) + Phosphate + H+  (cytosol)
   Genes: tav:G4V39_10830 or hml:HmaOT1_08645 or hml:HmaOT1_04055

76. Guanosine-3',5'-bis(diphosphate) 3'-pyrophosphohydrolase, EC 3.1.7.2
   H2O + Guanosine 3',5'-bis(diphosphate) => PPi + GDP  (cytosol)
   Genes: hml:HmaOT1_02320

77. ATP:IDP phosphotransferase, EC 2.7.4.6
   ATP + IDP <=> ADP + ITP  (cytosol)
   Genes: hml:HmaOT1_11095

78. Inosine 5'-triphosphate pyrophosphohydrolase, EC 3.6.1.-, 3.6.1.19, 3.6.1.8
   ITP + H2O => PPi + 2 H+ + IMP  (cytosol)
   Genes: pbq:C3V37_07720 or hml:HmaOT1_08950 or gct:GC56T3_0826 or hml:HmaOT1_01685

79. ATP:ADP phosphatransferase
   =>
   Genes: hml:HmaOT1_11095 Closed in the default model.

80. Gdp Phosphotransferase, EC 2.7.4.6
   ATP + GDP <=> ADP + GTP  (cytosol)
   Genes: hml:HmaOT1_11095

81. Atp:Didp Phosphotransferase, EC 2.7.4.6
   dIDP + ATP <=> dITP + ADP  (cytosol)
   Genes: hml:HmaOT1_11095

82. 2'-Deoxyinosine-5'-triphosphate pyrophosphohydrolase, EC 3.6.1.-, 3.6.1.19
   dITP + H2O => dIMP + PPi + 2 H+  (cytosol)
   Genes: pbq:C3V37_07720 or gct:GC56T3_0826 or hml:HmaOT1_01685

83. Glutamine Ribosylpyrophosphate 5-Phosphate Amidotransferase, EC 2.4.2.14
   H2O + L-Glutamine + PRPP => PPi + L-Glutamate + H+ + 5-Phosphoribosylamine  (cytosol)
   Genes: hml:HmaOT1_05010

84. Phosphoribosylglycinamide Synthetase, EC 6.3.4.13
   5-Phosphoribosylamine + ATP + Glycine => ADP + Phosphate + H+ + GAR  (cytosol)
   Genes: hml:HmaOT1_10535

85. 2',3'-Cyclic GMP 3'-nucleotidohydrolase, EC 3.1.4.16
   2',3'-Cyclic GMP + H2O <=> Gp + H+  (cytosol)
   Genes: hml:HmaOT1_12655

86. 3'-nucleotidase (GMP), EC 3.1.3.6
   H2O + Gp => Phosphate + Guanosine  (cytosol)
   Genes: hml:HmaOT1_12655

87. 2',3'-Cyclic AMP 3'-nucleotidohydrolase, EC 3.1.4.16
   2',3'-Cyclic AMP + H2O <=> 3'-AMP + H+  (cytosol)
   Genes: hml:HmaOT1_12655

88. 3'-Adenosine monophosphate phosphohydrolase, EC 3.1.3.6
   H2O + 3'-AMP => Phosphate + Adenosine  (cytosol)
   Genes: hml:HmaOT1_12655

89. Allantoinase, EC 3.5.2.5
   (S)-(+)-allantoin + H2O => Allantoate + H+  (cytosol)
   Genes: pcar:PC2016_3613

90. APS:ATP adenylyltransferase, EC 2.7.7.53
   ATP + APS => Sulfate + H+ + AppppA  (cytosol)
   Genes: lie:LIF_A1650

91. Bis(5'-Nucleosyl)-Tetraphosphatase (Symmetrical), EC 3.6.1.41
   AppppA + H2O <=> 2 ADP  (cytosol)
   Genes: nja:NSJP_1783

92. P1,P4-Bis(5'-Adenosyl)-Tetraphosphate Adenylohydrolase, EC 3.6.1.17, 3.6.1.61
   H2O + AppppA <=> ATP + AMP + H+  (cytosol)
   Genes: bme:BMEI0941 or mhd:Marky_0630 or wch:wcw_1373

93. ADP:ATP adenylyltransferase, EC 2.7.7.53
   ATP + ADP => Phosphate + H+ + AppppA  (cytosol)
   Genes: lie:LIF_A1650

94. ATP:carbamate phosphotransferase, EC 2.7.2.2
   ADP + 2 H+ + Carbamoylphosphate => ATP + CO2 + NH3  (cytosol)
   Genes: hml:HmaOT1_17465

95. 5-carboxyamino-1-(5-phospho-D-ribosyl)imidazole carboxymutase, EC 5.4.99.18
   5'-Phosphoribosyl-4-carboxy-5-aminoimidazole => H+ + 5-phosphoribosyl-5-carboxyaminoimidazole  (cytosol)
   Genes: hml:HmaOT1_04740

Genes: oac:Oscil6304_5106, lfs:HFV01_24045, ter:Tery_3412, niy:FQ775_15370, lmay:DPV73_12440, mic:Mic7113_1153, oxy:HCG48_15465, niy:FQ775_12095, sulr:B649_05835, bro:BRAD285_0927, msl:Msil_1887, noh:G5V57_28390, mmic:RN08_1798, rhl:LPU83_pLPU83d0820, hml:HmaOT1_01600, oac:Oscil6304_2385, rga:RGR602_CH00817, tmo:TMO_3239, bof:FQV39_14950, arp:NIES39_E02730, lep:Lepto7376_4199, emx:FKV68_21460, mbd:MEBOL_003091, pzh:CX676_16530, mico:GDR74_02445, hml:HmaOT1_04735, hml:HmaOT1_10335, bsu:BSU32500, hml:HmaOT1_14325, ypac:CEW88_16690, hml:HmaOT1_15240, hml:HmaOT1_15250, hml:HmaOT1_10340, hml:HmaOT1_14320, bcl:ABC3744, azl:AZL_c04690, hml:HmaOT1_14330, hml:HmaOT1_06450, strr:EKD16_04975, nor:FA702_19760, hml:HmaOT1_07405, pphr:APZ00_19515, hml:HmaOT1_16920, pzh:CX676_16080, glo:Glov_2923, gps:C427_1952, bpe:BP2860, rub:GBA63_18945, hml:HmaOT1_08950, don:BSK21_10235, salg:BS332_15145, saci:Sinac_7086, cmq:B840_02390, rmg:Rhom172_2467, rxy:Rxyl_0133, glj:GKIL_2027, opr:Ocepr_0567, hml:HmaOT1_15470, tav:G4V39_10830, hml:HmaOT1_08645, hml:HmaOT1_04055, pbq:C3V37_07720, gct:GC56T3_0826, hml:HmaOT1_01685, wma:WM2015_526, brr:C1N80_09495, rpc:RPC_4017, sdv:BN159_2446, rpx:Rpdx1_0803, mee:DA075_27050, maqu:Maq22A_c18930, rpd:RPD_1153, hml:HmaOT1_04765, pmob:HG718_01310, pra:PALO_01055, hml:HmaOT1_10110, hml:HmaOT1_07595, ccel:CCDG5_0566, hml:HmaOT1_07930, syf:Synpcc7942_2454, hml:HmaOT1_05735, sme:SM_b21284, rsq:Rsph17025_3514, hml:HmaOT1_17695, hml:HmaOT1_05775, hml:HmaOT1_17700, jpo:G7058_09485, dds:Ddes_1249, rru:Rru_A0650, hml:HmaOT1_08675, hml:HmaOT1_02985, hml:HmaOT1_10675, rru:Rru_A0299, hml:HmaOT1_07955, rpm:RSPPHO_02775, metb:AW729_01355, agy:ATC03_02350, fsy:FsymDg_3445, hml:HmaOT1_03530, hip:CGSHiEE_04680, csh:Closa_3590, hml:HmaOT1_04995, mbs:MRBBS_0180, hml:HmaOT1_04030, ngf:FRF71_07725, hml:HmaOT1_04950, hml:HmaOT1_02400, nja:NSJP_1783, hml:HmaOT1_09475, kbs:EPA93_31380, hml:HmaOT1_04025, clt:CM240_2724, hml:HmaOT1_15310, hml:HmaOT1_12270, acin:CBP34_04590, nda:Ndas_2153, hml:HmaOT1_08535, ape:APE_2080.1, thio:AYJ59_04520, bme:BMEI0941, mhd:Marky_0630, wch:wcw_1373, hml:HmaOT1_12265, bid:Bind_1423, srb:P148_SR1C001G0928, hml:HmaOT1_02320, hml:HmaOT1_07075, hml:HmaOT1_11095, hml:HmaOT1_10535, hml:HmaOT1_15305, hml:HmaOT1_09175, kgy:EHF36_08190, hml:HmaOT1_02390, hml:HmaOT1_05435, hml:HmaOT1_13470, hml:HmaOT1_09075, hml:HmaOT1_05010, hml:HmaOT1_12655, pcar:PC2016_3613, hml:HmaOT1_03825, hml:HmaOT1_11500, hml:HmaOT1_03410, lie:LIF_A1650, opr:Ocepr_0685, hml:HmaOT1_17465, hml:HmaOT1_01935, hml:HmaOT1_04740

Subsystem: Purine metabolism